A KEGG organism pathway
Organism: Georgenia sp. TF02-10 (Prokaryotes > Bacteria > Actinomycetota > Georgenia)
Genes are placed on KEGG's reference pathway by orthology. The organism may not use every step.
Only part of this genome's gene assignments is listed here.

[Reactions]
- D-Glucose 1-phosphate => dTDP-glucose. dTTP + D-Glucose 1-phosphate <=> Diphosphate + dTDP-glucose (R02328, EC 2.7.7.24). Catalysed by glucose-1-phosphate thymidylyltransferase: rfbA (MF406_05885).

This pathway is Acarbose and validamycin biosynthesis - Georgenia sp. TF02-10.
KEGG pathway gew00525
Class: Metabolism > Biosynthesis of other secondary metabolites
